Histidine biosynthesis in Georgenia faecalis ZLJ0423

Genome GCF_003710105.1 (Actinomycetota); 10 of 11 orthologous groups present.

- PrsA, Phosphoribosylpyrophosphate synthetase (COG0462; EC 2.7.6.1): EBO36_RS02595 (WP_122823244.1, 326 aa)
- HisG, ATP phosphoribosyltransferase (COG0040; EC 2.4.2.17): EBO36_RS07785 (WP_122824113.1, 281 aa)
- HisI2, Phosphoribosyl-ATP pyrophosphohydrolase (COG0140; EC 3.6.1.31): EBO36_RS07790 (WP_122824114.1, 87 aa)
- HisI1, Phosphoribosyl-AMP cyclohydrolase (COG0139; EC 3.5.4.19): EBO36_RS05950 (WP_122823799.1, 146 aa)
- HisA, Phosphoribosylformimino-5-aminoimidazole carboxamide ribonucleotide (ProFAR) isomerase (COG0106; EC 5.3.1.16): EBO36_RS09890 (WP_122824453.1, 244 aa)
- HisF, Imidazole glycerol-phosphate, synthase subunit (COG0107; EC 4.3.2.10): EBO36_RS05930 (WP_122823796.1, 256 aa)
- HisH, Imidazole glycerol-phosphate synthase, glutamine amidotransferase subunit (COG0118; EC 4.3.2.10): EBO36_RS09895 (WP_122824454.1, 215 aa)
- HisB2, Imidazole glycerol-phosphate dehydratase (COG0131; EC 4.2.1.19): EBO36_RS09905 (WP_244925259.1, 230 aa)
- HIS2, Histidinol phosphatase, PHP family (COG1387; EC 3.1.3.15): EBO36_RS08805 (WP_122824272.1, 336 aa)
- HisD, Histidinol dehydrogenase (COG0141; EC 1.1.1.23): EBO36_RS09935 (WP_122824459.1, 442 aa)
Not found in this genome: HisB1/GmhB (COG0241)
